Triacylglycerol biosynthesis in Catellatospora citrea

Class: Glycerolipid metabolism. Proteins placed by automatic annotation (unreviewed entries).

Member: diacylglycerol O-acyltransferase (EC 2.3.1.20). Genes: Cci01nite_53970 (A0A8J3P195)
  an acyl-CoA + a 1,2-diacyl-sn-glycerol = a triacyl-sn-glycerol + CoA [RHEA:10868]
